N-acetylneuraminate degradation in Oreocharis arfaki

Class: Amino-sugar metabolism. Proteins placed by automatic annotation (unreviewed entries).

Sub-pathway: D-fructose 6-phosphate from N-acetylneuraminate
Step 4 of 5: N-acetylglucosamine-6-phosphate deacetylase (EC 3.5.1.25). Genes: Amdhd2 (OREARF_R08164, A0A7K6K8I1)
  N-acetyl-D-glucosamine 6-phosphate + H2O = D-glucosamine 6-phosphate + acetate [RHEA:22936]
